Aromatic amino acid biosynthesis in Chordicoccus furentiruminis MP1D12

Genome GCF_019355395.1 (Clostridia); 17 of 23 orthologous groups present.

- AroGA, 3-deoxy-D-arabino-heptulosonate 7-phosphate (DAHP) synthase (COG2876; EC 2.5.1.54): G4C92_RS05125 (WP_274941510.1, 334 aa)
  D-erythrose 4-phosphate + phosphoenolpyruvate + H2O = 7-phospho-2-dehydro-3-deoxy-D-arabino-heptonate + phosphate
- AroG1, 3-deoxy-D-arabino-heptulosonate 7-phosphate (DAHP) synthase (COG0722; EC 2.5.1.54): G4C92_RS02845 (WP_274941093.1, 345 aa)
  D-erythrose 4-phosphate + phosphoenolpyruvate + H2O = 7-phospho-2-dehydro-3-deoxy-D-arabino-heptonate + phosphate
- AroB, 3-dehydroquinate synthetase (COG0337; EC 4.2.3.4): G4C92_RS00330 (WP_274940649.1, 356 aa)
  7-phospho-2-dehydro-3-deoxy-D-arabino-heptonate = 3-dehydroquinate + phosphate
- AroD, 3-dehydroquinate dehydratase (COG0710; EC 4.2.1.10): G4C92_RS13185 (WP_274940292.1, 429 aa)
  3-dehydroquinate = 3-dehydroshikimate + H2O
- AroE, Shikimate 5-dehydrogenase (COG0169; EC 1.1.1.25): G4C92_RS13180 (WP_274940291.1, 290 aa)
  shikimate + NADP(+) = 3-dehydroshikimate + NADPH + H(+)
- AroK, Shikimate kinase (COG0703; EC 2.7.1.71): G4C92_RS13175 (WP_274940290.1, 173 aa), G4C92_RS13185 (WP_274940292.1, 429 aa)
  shikimate + ATP = 3-phosphoshikimate + ADP + H(+)
- AroA, 5-enolpyruvylshikimate-3-phosphate synthase (COG0128; EC 2.5.1.19): G4C92_RS00780 (WP_274940736.1, 442 aa)
  3-phosphoshikimate + phosphoenolpyruvate = 5-O-(1-carboxyvinyl)-3-phosphoshikimate + phosphate
- AroC, Chorismate synthase (COG0082; EC 4.2.3.5): G4C92_RS14675 (WP_274940562.1, 346 aa)
  5-O-(1-carboxyvinyl)-3-phosphoshikimate = chorismate + phosphate
- PheA, Chorismate mutase (COG1605; EC 5.4.99.5): G4C92_RS14610 (WP_274940549.1, 112 aa)
  chorismate = prephenate
- PheA2, Prephenate dehydratase (COG0077; EC 4.2.1.51): G4C92_RS05120 (WP_274941509.1, 287 aa)
  prephenate + H(+) = 3-phenylpyruvate + CO2 + H2O
- TyrA, Prephenate dehydrogenase (COG0287; EC 1.3.1.12): G4C92_RS00775 (WP_274940735.1, 363 aa)
  prephenate + NAD(+) = 3-(4-hydroxyphenyl)pyruvate + CO2 + NADH
- TrpE, Anthranilate/para-aminobenzoate synthases component I (COG0147): G4C92_RS09910 (WP_274939698.1, 487 aa)
- PabA, Anthranilate/para-aminobenzoate synthase component II (glutamine amidotransferase) (COG0512): G4C92_RS09915 (WP_274941993.1, 193 aa)
- TrpD, Anthranilate phosphoribosyltransferase glycosyltransferase domain (COG0547; EC 2.4.2.18): G4C92_RS13695 (WP_274940380.1, 341 aa)
  N-(5-phospho-beta-D-ribosyl)anthranilate + diphosphate = 5-phospho-alpha-D-ribose 1-diphosphate + anthranilate
- TrpF, Phosphoribosylanthranilate isomerase (COG0135; EC 5.3.1.24): G4C92_RS13705 (WP_274942023.1, 205 aa)
  N-(5-phospho-beta-D-ribosyl)anthranilate = 1-(2-carboxyphenylamino)-1-deoxy-D-ribulose 5-phosphate
- TrpA, Tryptophan synthase alpha chain (COG0159; EC 4.2.1.20): G4C92_RS13715 (WP_274940382.1, 269 aa)
  (1S,2R)-1-C-(indol-3-yl)glycerol 3-phosphate + L-serine = D-glyceraldehyde 3-phosphate + L-tryptophan + H2O
- TrpB, Tryptophan synthase beta chain (COG0133; EC 4.2.1.20): G4C92_RS13710 (WP_274940381.1, 395 aa)
  (1S,2R)-1-C-(indol-3-yl)glycerol 3-phosphate + L-serine = D-glyceraldehyde 3-phosphate + L-tryptophan + H2O
Not found in this genome: AroG2 (COG3200), AroQ (COG0757), AroK2 (COG1685), AroH (COG4401), TrpC (COG0134), TrpB2 (COG1350)
